Gut microbiome atlas model msp_1677: Tryptophan metabolism
Organism: unclassified Clostridium (metagenomic species pangenome msp_1677)
7 reactions.
The model file names no subsystems; reactions are grouped by the subsystem or pathway that their identifiers have in BiGG, VMH, KEGG or MetaCyc, so a group may be only a fragment of its pathway.

1. N-Formylanthranilate amidohydrolase, EC 3.5.1.9
   H2O + Formylanthranilate ⇌ Formate + H+ + Anthranilate  (cytosol)

2. N-Formyl-L-kynurenine amidohydrolase, EC 3.5.1.9
   H2O + N-Formylkynurenine ⇌ Formate + H+ + L-Kynurenine  (cytosol)

3. Aryl-formylamine amidohydrolase, EC 3.5.1.9
   H2O + 5-Hydroxy-N-formylkynurenine ⇌ Formate + H+ + 5-Hydroxykynurenine  (cytosol)

4. Indole-3-acetaldehyde:NAD+ oxidoreductase, EC 1.2.1.3
   H2O + NAD + Indoleacetaldehyde → NADH + 2 H+ + Indoleacetate  (cytosol)

5. 3-Indoleacetonitrile aminohydrolase, EC 3.5.5.1
   2 H2O + 3-Indoleacetonitrile ⇌ NH3 + Indoleacetate  (cytosol)

6. Indole-3-acetamide amidohydrolase, EC 3.5.1.4
   H2O + Indole-3-acetamide → NH3 + Indoleacetate  (cytosol)

7. 5-Hydroxyindoleacetaldehyde:NAD+ oxidoreductase, EC 1.2.1.3
   H2O + NAD + 5-Hydroxyindoleacetaldehyde → NADH + 2 H+ + 5-Hydroxyindoleacetate  (cytosol)